# Coenzyme metabolism > iron-sulfur cluster assembly machinery > plastid-to-cytosol iron-sulfur cluster transfer > transfer factor (NEET)

Organism: Triticum turgidum
Source: MapMan bin assignment (PLAZA 5.0)

Genes assigned to this bin (1):
- TRITD5Av1G173790

Identifier: 7.11.4.1
Parent bin: Coenzyme metabolism > iron-sulfur cluster assembly machinery > plastid-to-cytosol iron-sulfur cluster transfer
